MapMan bin: Photosynthesis > photophosphorylation > photosystem II > assembly > assembly factor (Psb32)
Species: Cucumis sativus
Database: MapMan bin assignment (MapMan store resource 536)
Identifier: 1.1.1.3.11
Parent bin: Photosynthesis > photophosphorylation > photosystem II > assembly

Genes assigned to this bin (1):
- csav3_2g004910
